Protein pupylation in Mycolicibacterium tokaiense

Class: Protein modification. Proteins placed by automatic annotation (unreviewed entries).

Other members. Genes: pafA (NCTC10821_05608, A0A378TQJ3)
